Organism: Phaeocystidibacter marisrubri. Proteins placed by automatic annotation (unreviewed entries).

Other members. Genes: F8C82_12020 (A0A6L3ZG24)

Pathway: alginate biosynthesis (glycan biosynthesis) in Phaeocystidibacter marisrubri.
